Cholesterol biosynthesis I

Organism: Hordeum vulgare
Source: Plant Reactome R-HVU-1119559; GO: obsolete cholesterol biosynthetic process via lathosterol (GO:0033490)

Inferred computationally, by protein orthology, from the curated rice pathway; names of forms and residue numbers follow that pathway's proteins.

Part of: Fatty acid and lipid metabolism

Steps, following the curated links (steps without a link are placed after those that make their inputs):

(1) 4,4-dimethyl-5alpha-cholesta-8,24-dien-3-beta-ol+NAD(P)H+O2->4alpha-hydroxymethyl-4beta-methyl-5alpha-cholesta-8,24-dien-3beta-ol+NAD(P)++H2O
Equation: 4,4-dimethyl-5alpha-cholesta-8,24-dien-3-beta-ol + NAD(P)H + O2 -> 4alpha-hydroxymethyl-4beta-methyl-5alpha-cholesta-8,24-dien-3beta-ol + NAD(P)+ + H2O
Takes place in: cytosol
Where:
  NAD(P)H = any of NADH, NADPH
  NAD(P)+ = any of NAD+, NADP+
Next: step 2

(2) 4alpha-hydroxymethyl-4beta-methyl-5alpha-cholesta-8,24-dien-3beta-ol+NAD(P)H+O2->4alpha-formyl-4beta-methyl-5alpha-cholesta-8,24-dien-3beta-ol+NAD(P)++H2O
Equation: 4alpha-hydroxymethyl-4beta-methyl-5alpha-cholesta-8,24-dien-3beta-ol + O2 + NAD(P)H -> 4alpha-formyl-4beta-methyl-5alpha-cholesta-8,24-dien-3beta-ol + NAD(P)+ + 2 H2O
Takes place in: cytosol
Next: step 3

(3) 4alpha-formyl-4beta-methyl-5alpha-cholesta-8,24-dien-3beta-ol+NAD(P)H+O2->4alpha-carboxy-4beta-methyl-5alpha-cholesta-8,24-dien-3beta-ol+NAD(P)++H2O
Equation: 4alpha-formyl-4beta-methyl-5alpha-cholesta-8,24-dien-3beta-ol + NAD(P)H + O2 -> 4alpha-carboxy-4beta-methyl-5alpha-cholesta-8,24-dien-3beta-ol + NAD(P)+ + H2O
Takes place in: cytosol
Catalysed by: LOC123448236, C-4 methylsterol oxidase activity (EC 1.14.18.9)

(4) 4-alpha-methyl zymosterol+NAD(P)H+O2->4alpha-hydroxymethyl-5alpha-cholesta-8,24-dien-3beta-ol+NAD(P)++H2O
Equation: 4-alpha-methyl zymosterol + NAD(P)H + O2 -> 4alpha-hydroxymethyl-5alpha-cholesta-8,24-dien-3beta-ol + NAD(P)+ + H2O
Takes place in: cytosol
Next: step 5

(5) 4alpha-hydroxymethyl-5alpha-cholesta-8,24-dien-3beta-ol+NAD(P)H+O2->4alpha-formyl-5alpha-cholesta-8,24-dien-3beta-ol+NAD(P)++H2O
Equation: 4alpha-hydroxymethyl-5alpha-cholesta-8,24-dien-3beta-ol + NAD(P)H + O2 -> 4alpha-formyl-5alpha-cholesta-8,24-dien-3beta-ol + NAD(P)+ + 2 H2O
Takes place in: cytosol
Next: step 6

(6) 4alpha-formyl-5alpha-cholesta-8,24-dien-3beta-ol+NAD(P)H+O2->4alpha-carboxy-5alpha-cholesta-8,24-dien-3beta-ol+NAD(P)++H2O
Equation: 4alpha-formyl-5alpha-cholesta-8,24-dien-3beta-ol + NAD(P)H + O2 -> 4alpha-carboxy-5alpha-cholesta-8,24-dien-3beta-ol + NAD(P)+ + H2O
Takes place in: cytosol

(7) Farnesyl-diphosphate farnesyltransferase
Equation: FAPP -> PPi + PSQPP
Takes place in: cytosol
Catalysed by: LOC123452848, obsolete farnesyl-diphosphate farnesyltransferase activity (EC 2.5.1.21)
Where:
  FAPP = 2-trans,6-trans-farnesyl diphosphate(3-)
  PSQPP = presqualene diphosphate
Next: step 8

(8) presqualene diphosphate+NAD(P)H->squalene+NAD(P)++diphosphate
Equation: PSQPP + NAD(P)H -> SQNE + NAD(P)+ + PPi
Takes place in: cytosol
Catalysed by: LOC123452848, obsolete farnesyl-diphosphate farnesyltransferase activity (EC 2.5.1.21)
Where:
  SQNE = squalene

(9) zymosterol->5alpha-cholesta-7,24-dien-3beta-ol
Equation: ZSOL -> 5alpha-cholesta-7,24-dien-3beta-ol
Takes place in: cytosol
Catalysed by: LOC123442723, cholestenol delta-isomerase activity (EC 5.3.3.5)
Where:
  ZSOL = zymosterol

Participating genes (3): LOC123442723, LOC123448236, LOC123452848